One subsystem of AGORA2 Methanosphaera stadtmanae DSM 3091, a genome-scale metabolic model of Methanosphaera stadtmanae DSM 3091, version 2.01: 10 reactions and 12 genes.
Reactions are grouped by the subsystem they have in other AGORA2 strains.

1. Acetyl Coenzyme A C-Acetyltransferase, EC 2.3.1.9
   2 Acetyl-CoA ⇌ Acetoacetyl-CoA + CoA  (cytoplasm)

2. anthranilate synthase, EC 4.1.3.27
   chorismate + L-glutamine → anthranilate + L-glutamate + H+ + Pyruvate  (cytoplasm)
   Genes: 339860.6.1023_1.peg or 339860.6.1024_2.peg

3. anthranilate phosphoribosyltransferase, EC 2.4.2.18
   anthranilate + 5-Phospho-alpha-D-ribose 1-diphosphate → Diphosphate + N-(5-Phospho-D-ribosyl)anthranilate  (cytoplasm)
   Genes: 339860.6.1029_5.peg

4. phosphoribosylanthranilate isomerase, EC 5.3.1.24
   N-(5-Phospho-D-ribosyl)anthranilate ⇌ 1-(2-Carboxyphenylamino)-1-deoxy-D-ribulose 5-phosphate  (cytoplasm)
   Genes: 339860.6.1026_6.peg

5. indole-3-glycerol-phosphate synthase, EC 4.1.1.48
   1-(2-Carboxyphenylamino)-1-deoxy-D-ribulose 5-phosphate + H+ → C-(3-Indolyl)-glycerol 3-phosphate + CO2 + H2O  (cytoplasm)
   Genes: 339860.6.1025_9.peg

6. tryptophan synthase (indoleglycerol phosphate), EC 4.2.1.20
   C-(3-Indolyl)-glycerol 3-phosphate + L-serine → Glyceraldehyde 3-phosphate + H2O + L-tryptophan  (cytoplasm)
   Genes: 339860.6.1027_11.peg or 339860.6.1028_10.peg

7. tryptophan transaminase, EC 2.6.1.27
   2-Oxoglutarate + L-tryptophan ⇌ L-glutamate + Indolepyruvate  (cytoplasm)
   Genes: 339860.6.peg.1272

8. tryptophan synthase (indoleglycerol phosphate), EC 4.1.2.8, 4.2.1.20
   C-(3-Indolyl)-glycerol 3-phosphate → Glyceraldehyde 3-phosphate + Indole  (cytoplasm)
   Genes: g.948.peg.580 and g.948.peg.668

9. tryptophan synthase (indole), EC 4.2.1.122, 4.2.1.20
   Indole + L-serine → H2O + L-tryptophan  (cytoplasm)
   Genes: g.948.peg.580 and g.948.peg.668

10. anthranilate synthase 2, EC 4.1.3.27
   chorismate + Ammonium → anthranilate + H2O + H+ + Pyruvate  (cytoplasm)
   Genes: g.948.peg.33 and g.948.peg.200

Subsystem: Tryptophan metabolism